A KEGG organism pathway
Organism: Yersinia pseudotuberculosis IP 31758 (serotype O:1b) (Prokaryotes > Bacteria > Enterobacteria > Yersinia)
Derived from the reference map by orthology, which does not show that the pathway is active here.

Genes
  gapA (YpsIP31758_1987): glyceraldehyde-3-phosphate dehydrogenase, type I [K00134; EC 1.2.1.12]
  eprI (YpsIP31758_3826): type III secretion apparatus needle protein [K03221]

Name of this pathway: Pathogenic Escherichia coli infection - Yersinia pseudotuberculosis IP 31758 (serotype O:1b)
KEGG pathway ypi05130
Class: Human Diseases > Infectious disease: bacterial
